Organism: Snodgrassella alvi. Proteins placed by automatic annotation (unreviewed entries).

Sub-pathway: CDP-diacylglycerol from sn-glycerol 3-phosphate
Step 3 of 3: phosphatidate cytidylyltransferase (EC 2.7.7.41). Genes: BHC54_02110 (A0A2N9X8X3), BHC54_00865 (A0A2N9X918)
  a 1,2-diacyl-sn-glycero-3-phosphate + CTP + H(+) = a CDP-1,2-diacyl-sn-glycerol + diphosphate [RHEA:16229]

Pathway: CDP-diacylglycerol biosynthesis (phospholipid metabolism) in Snodgrassella alvi.
